Organism: Glycomyces paridis. Proteins placed by automatic annotation (unreviewed entries).

Member: assimilatory sulfite reductase (ferredoxin) (EC 1.8.7.1). Genes: nirB (E9998_03575, A0A4S8PNW1)
  hydrogen sulfide + 6 oxidized [2Fe-2S]-[ferredoxin] + 3 H2O = sulfite + 6 reduced [2Fe-2S]-[ferredoxin] + 7 H(+) [RHEA:23132]

Pathway: nitrate reduction (assimilation) (nitrogen metabolism) in Glycomyces paridis.
